UDP-alpha-D-glucuronate biosynthesis in Phocaeicola sartorii

Class: Nucleotide-sugar biosynthesis. Proteins placed by automatic annotation (unreviewed entries).

Sub-pathway: UDP-alpha-D-glucuronate from UDP-alpha-D-glucose
Step 1 of 1: UDP-glucose 6-dehydrogenase (EC 1.1.1.22). Genes: C802_02254 (R9I868)
  UDP-alpha-D-glucose + 2 NAD(+) + H2O = UDP-alpha-D-glucuronate + 2 NADH + 3 H(+) [RHEA:23596]
